AMP biosynthesis via salvage pathway in Pseudotamlana carrageenivorans

Class: Purine metabolism. Proteins placed by automatic annotation (unreviewed entries).

Sub-pathway: AMP from ADP
Step 1 of 1: adenylate kinase (EC 2.7.4.3). Genes: adk (C1A40_03970, A0A2I7SFK5)
  AMP + ATP = 2 ADP [RHEA:12973]
